Glycogen biosynthesis in Smithornis capensis

Class: Glycan biosynthesis. Proteins placed by automatic annotation (unreviewed entries).

Member: glycogen(starch) synthase (EC 2.4.1.11). Genes: Gys2 (SMICAP_R06564, A0A7K8QSK9)
  [(1->4)-alpha-D-glucosyl](n) + UDP-alpha-D-glucose = [(1->4)-alpha-D-glucosyl](n+1) + UDP + H(+) [RHEA:18549]
Member: UTP--glucose-1-phosphate uridylyltransferase (EC 2.7.7.9). Genes: Ugp2 (SMICAP_R13932, A0A7K8QT27)
  alpha-D-glucose 1-phosphate + UTP + H(+) = UDP-alpha-D-glucose + diphosphate [RHEA:19889]
